Lipoprotein biosynthesis (diacylglyceryl transfer) in Thauera aromatica K172

Class: Protein modification. Proteins placed by automatic annotation (unreviewed entries).

Member: phosphatidylglycerol--prolipoprotein diacylglyceryl transferase (EC 2.5.1.145). Genes: lgt (Tharo_2829, A0A2R4BQT5)
  L-cysteinyl-[prolipoprotein] + a 1,2-diacyl-sn-glycero-3-phospho-(1'-sn-glycerol) = an S-1,2-diacyl-sn-glyceryl-L-cysteinyl-[prolipoprotein] + sn-glycerol 1-phosphate + H(+) [RHEA:56712]
